Glycolysis / Gluconeogenesis - Pontibacter actiniarum
KEGG pathway pact00010
Organism: Pontibacter actiniarum (Prokaryotes > Bacteria > Bacteroidota > Pontibacter)
Projected from a reference pathway through KEGG orthologs, so not all of it need apply to this organism.
Class: Metabolism > Carbohydrate metabolism

Glycolysis is the process of converting glucose into pyruvate and generating small amounts of ATP (energy) and NADH (reducing power). It is a central pathway that produces important precursor metabolites: six-carbon compounds of glucose-6P and fructose-6P and three-carbon compounds of glycerone-P, glyceraldehyde-3P, glycerate-3P, phosphoenolpyruvate, and pyruvate. Acetyl-CoA, another important precursor metabolite, is produced by oxidative decarboxylation of pyruvate. When the enzyme genes of this pathway are examined in completely sequenced genomes, the reaction steps of three-carbon compounds from glycerone-P to pyruvate form a conserved core module, which is found in almost all organisms and which sometimes contains operon structures in bacterial genomes. Gluconeogenesis is a synthesis pathway of glucose from noncarbohydrate precursors. It is essentially a reversal of glycolysis with minor variations of alternative paths.

Gluconeogenesis, oxaloacetate => fructose-6P (module M00003, complete in this genome):
Step 1: Oxaloacetate => Phosphoenolpyruvate. ATP + Oxaloacetate <=> ADP + Phosphoenolpyruvate + CO2 (R00341, EC 4.1.1.49). Catalysed by phosphoenolpyruvate carboxykinase (ATP): CA264_05270.
Step 2: Phosphoenolpyruvate <=> 2-Phospho-D-glycerate. 2-Phospho-D-glycerate <=> Phosphoenolpyruvate + H2O (R00658, EC 4.2.1.11). Catalysed by enolase 1/2/3: CA264_19495.
Step 3: 2-Phospho-D-glycerate <=> 3-Phospho-D-glycerate (R01518, EC 5.4.2.12). Catalysed by 2,3-bisphosphoglycerate-independent phosphoglycerate mutase: CA264_16950.
Step 4: 3-Phospho-D-glycerate <=> 3-Phospho-D-glyceroyl phosphate. ATP + 3-Phospho-D-glycerate <=> ADP + 3-Phospho-D-glyceroyl phosphate (R01512, EC 2.7.2.3). Catalysed by phosphoglycerate kinase: CA264_09360.
Step 5: 3-Phospho-D-glyceroyl phosphate <=> D-Glyceraldehyde 3-phosphate. D-Glyceraldehyde 3-phosphate + Orthophosphate + NAD+ <=> 3-Phospho-D-glyceroyl phosphate + NADH + H+ (R01061, EC 1.2.1.12, 1.2.1.59). Catalysed by glyceraldehyde 3-phosphate dehydrogenase (phosphorylating): CA264_03770; glyceraldehyde-3-phosphate dehydrogenase (NAD(P)+) (phosphorylating): CA264_20790. Alternatively: D-Glyceraldehyde 3-phosphate + Orthophosphate + NADP+ <=> 3-Phospho-D-glyceroyl phosphate + NADPH + H+ (R01063, EC 1.2.1.59). Catalysed by glyceraldehyde-3-phosphate dehydrogenase (NAD(P)+) (phosphorylating): CA264_20790.
Step 6: D-Glyceraldehyde 3-phosphate <=> Glycerone phosphate (R01015, EC 5.3.1.1). Catalysed by triosephosphate isomerase (TIM): CA264_14890.
Step 7: Glycerone phosphate + D-Glyceraldehyde 3-phosphate <=> D-Fructose 1,6-bisphosphate. D-Fructose 1,6-bisphosphate <=> Glycerone phosphate + D-Glyceraldehyde 3-phosphate (R01068, EC 4.1.2.13). Catalysed by fructose-bisphosphate aldolase, class II: CA264_07440; fructose-bisphosphate aldolase, class I: CA264_14430.
Step 8: D-Fructose 1,6-bisphosphate => D-Fructose 6-phosphate. D-Fructose 1,6-bisphosphate + H2O <=> D-Fructose 6-phosphate + Orthophosphate (R00762, EC 3.1.3.11). Catalysed by fructose-1,6-bisphosphatase I: CA264_00420.

Pyruvate oxidation, pyruvate => acetyl-CoA (module M00307, complete in this genome):
Step 1: Pyruvate + Thiamin diphosphate => 2-(alpha-Hydroxyethyl)thiamine diphosphate. Pyruvate + Thiamin diphosphate <=> 2-(alpha-Hydroxyethyl)thiamine diphosphate + CO2 (R00014, EC 1.2.4.1). Catalysed by pyruvate dehydrogenase E1 component subunit alpha: CA264_17480; pyruvate dehydrogenase E1 component subunit beta: CA264_04530.
Step 2: 2-(alpha-Hydroxyethyl)thiamine diphosphate + Enzyme N6-(lipoyl)lysine <=> [Dihydrolipoyllysine-residue acetyltransferase] S-acetyldihydrolipoyllysine + Thiamin diphosphate (R03270, EC 1.2.4.1). Catalysed by pyruvate dehydrogenase E1 component subunit alpha: CA264_17480; pyruvate dehydrogenase E1 component subunit beta: CA264_04530.
Step 3: [Dihydrolipoyllysine-residue acetyltransferase] S-acetyldihydrolipoyllysine <=> Acetyl-CoA + Enzyme N6-(dihydrolipoyl)lysine. Acetyl-CoA + Enzyme N6-(dihydrolipoyl)lysine <=> CoA + [Dihydrolipoyllysine-residue acetyltransferase] S-acetyldihydrolipoyllysine (R02569, EC 2.3.1.12). Catalysed by pyruvate dehydrogenase E2 component (dihydrolipoyllysine-residue acetyltransferase): CA264_08815.
  Alternative to steps 1-3: Pyruvate => Acetyl-CoA. Pyruvate + CoA + NAD+ <=> Acetyl-CoA + CO2 + NADH + H+ (R00209, EC 1.2.1.104). Catalysed by pyruvate dehydrogenase E1 component subunit alpha: CA264_17480; pyruvate dehydrogenase E1 component subunit beta: CA264_04530; dihydrolipoyl dehydrogenase: CA264_18500, CA264_02165, CA264_21115; pyruvate dehydrogenase E2 component (dihydrolipoyllysine-residue acetyltransferase): CA264_08815.
Step 4: Enzyme N6-(dihydrolipoyl)lysine <=> Enzyme N6-(lipoyl)lysine. Enzyme N6-(dihydrolipoyl)lysine + NAD+ <=> Enzyme N6-(lipoyl)lysine + NADH + H+ (R07618, EC 1.8.1.4). Catalysed by dihydrolipoyl dehydrogenase: CA264_18500, CA264_02165, CA264_21115.

Glycolysis (Embden-Meyerhof pathway), glucose => pyruvate (module M00001, partly present):
Step 1: alpha-D-Glucose => alpha-D-Glucose 6-phosphate. Reaction R01786 or R02189 or R09085. No gene is listed for this step.
Step 2: alpha-D-Glucose 6-phosphate <=> D-Fructose 6-phosphate (R13199, EC 5.3.1.9). Catalysed by glucose-6-phosphate isomerase: CA264_07470; glucose/mannose-6-phosphate isomerase: CA264_16400.
Step 3: D-Fructose 6-phosphate => D-Fructose 1,6-bisphosphate. ATP + D-Fructose 6-phosphate <=> ADP + D-Fructose 1,6-bisphosphate (R00756, EC 2.7.1.11). Catalysed by 6-phosphofructokinase 1: CA264_12055; 6-phosphofructokinase 2: CA264_07445.
Step 4: D-Fructose 1,6-bisphosphate <=> Glycerone phosphate + D-Glyceraldehyde 3-phosphate. Reaction R01068 (CA264_07440, CA264_14430), as in step 7 of module M00003.
Step 5: Glycerone phosphate <=> D-Glyceraldehyde 3-phosphate. Reaction R01015 (CA264_14890), as in step 6 of module M00003.
Step 6: D-Glyceraldehyde 3-phosphate <=> 3-Phospho-D-glyceroyl phosphate. Reaction R01061 (CA264_03770, CA264_20790), as in step 5 of module M00003. Alternatively: Reaction R01063 (CA264_20790), as in step 5 of module M00003.
Step 7: 3-Phospho-D-glyceroyl phosphate <=> 3-Phospho-D-glycerate. Reaction R01512 (CA264_09360), as in step 4 of module M00003.
Step 8: 3-Phospho-D-glycerate <=> 2-Phospho-D-glycerate. Reaction R01518 (CA264_16950), as in step 3 of module M00003.
Step 9: 2-Phospho-D-glycerate <=> Phosphoenolpyruvate. Reaction R00658 (CA264_19495), as in step 2 of module M00003.
Step 10: Phosphoenolpyruvate => Pyruvate. ATP + Pyruvate <=> ADP + Phosphoenolpyruvate (R00200, EC 2.7.1.40). Catalysed by pyruvate kinase: CA264_00725, CA264_13815.

Further reactions:
  alpha-D-Glucose <=> beta-D-Glucose (R01602, EC 5.1.3.3). Catalysed by aldose 1-epimerase: CA264_09120.
  alpha-D-Glucose 6-phosphate <=> beta-D-Glucose 6-phosphate (R02739, EC 5.3.1.9). Catalysed by glucose-6-phosphate isomerase: CA264_07470; glucose/mannose-6-phosphate isomerase: CA264_16400.
  alpha-D-Glucose 6-phosphate <=> beta-D-Fructose 6-phosphate (R02740, EC 5.3.1.9). Catalysed by glucose-6-phosphate isomerase: CA264_07470; glucose/mannose-6-phosphate isomerase: CA264_16400.
  Acetaldehyde <=> Acetate. Acetaldehyde + NAD+ + H2O <=> Acetate + NADH + H+ (R00710, EC 1.2.1.3). Catalysed by aldehyde dehydrogenase (NAD+): CA264_13495, CA264_09240.
  Acetaldehyde <=> Acetate. Acetaldehyde + NADP+ + H2O <=> Acetate + NADPH + H+ (R00711, EC 1.2.1.-). Catalysed by aldehyde dehydrogenase: CA264_05515.
  Ethanol <=> Acetaldehyde. Ethanol + NADP+ <=> Acetaldehyde + NADPH + H+ (R00746, EC 1.1.1.2). Catalysed by alcohol dehydrogenase (NADP+): CA264_07140.
  D-Glucose 1-phosphate => alpha-D-Glucose. D-Glucose 1-phosphate + H2O <=> alpha-D-Glucose + Orthophosphate (R00947, EC 3.1.3.10). Catalysed by glucose-1-phosphatase: CA264_11880.
  D-Glucose 1-phosphate <=> alpha-D-Glucose 6-phosphate (R00959, EC 5.4.2.2). Catalysed by phosphoglucomutase: CA264_09350.

Compounds on the reference map, across all species:
Pyruvate; Acetyl-CoA; D-Glucose; Acetate; Oxaloacetate; Thiamin diphosphate; Phosphoenolpyruvate; Acetaldehyde; D-Fructose 6-phosphate; D-Glucose 1-phosphate; Glycerone phosphate; D-Glyceraldehyde 3-phosphate; (S)-Lactate; 3-Phospho-D-glycerate; beta-D-Glucose; 3-Phospho-D-glyceroyl phosphate; alpha-D-Glucose; D-Fructose 1,6-bisphosphate; Ethanol; 2-Phospho-D-glycerate; alpha-D-Glucose 6-phosphate; 2,3-Bisphospho-D-glycerate; beta-D-Glucose 6-phosphate; Salicin; 2-(alpha-Hydroxyethyl)thiamine diphosphate; Arbutin; Arbutin 6-phosphate; Salicin 6-phosphate; Enzyme N6-(lipoyl)lysine; Enzyme N6-(dihydrolipoyl)lysine; [Dihydrolipoyllysine-residue acetyltransferase] S-acetyldihydrolipoyllysine

Modules complete in this genome:
  Glycolysis, core module involving three-carbon compounds (M00002)
  Gluconeogenesis, oxaloacetate => fructose-6P (M00003)
  Pyruvate oxidation, pyruvate => acetyl-CoA (M00307)

Related pathways:
  Citrate cycle (TCA cycle); Pentose phosphate pathway; Starch and sucrose metabolism; Pyruvate metabolism; Propanoate metabolism; Carbon fixation by Calvin cycle
